(R)-pantothenate biosynthesis in Penicillium decumbens

Class: Cofactor biosynthesis. Proteins placed by automatic annotation (unreviewed entries).

Sub-pathway: (R)-pantoate from 3-methyl-2-oxobutanoate
Step 1 of 2: 3-methyl-2-oxobutanoate hydroxymethyltransferase (EC 2.1.2.11). Genes: PENDEC_c013G00845 (A0A1V6PAB1)
  (6R)-5,10-methylene-5,6,7,8-tetrahydrofolate + 3-methyl-2-oxobutanoate + H2O = 2-dehydropantoate + (6S)-5,6,7,8-tetrahydrofolate [RHEA:11824]

Sub-pathway: (R)-pantothenate from (R)-pantoate and beta-alanine
Step 1 of 1: pantoate--beta-alanine ligase (AMP-forming) (EC 6.3.2.1). Genes: PENDEC_c004G02498 (A0A1V6PHK2)
  (R)-pantoate + beta-alanine + ATP = (R)-pantothenate + AMP + diphosphate + H(+) [RHEA:10912]
